A KEGG organism pathway
Organism: Curtobacterium poinsettiae (Prokaryotes > Bacteria > Actinomycetota > Curtobacterium)
Derived from the reference map by orthology, which does not show that the pathway is active here.
Only part of this genome's gene assignments is listed here.

[Reactions]
Maltodextrin <=> 1-alpha-D-[(1->4)-alpha-D-Glucosyl](n-1)-alpha-D-glucopyranoside (R01824, EC 5.4.99.15). Catalysed by (1->4)-alpha-D-glucan 1-alpha-D-glucosylmutase: treY (N8D78_07215).
1-alpha-D-[(1->4)-alpha-D-Glucosyl](n-1)-alpha-D-glucopyranoside => alpha,alpha-Trehalose. 1-alpha-D-[(1->4)-alpha-D-Glucosyl](n-1)-alpha-D-glucopyranoside + H2O <=> alpha,alpha-Trehalose + Maltodextrin (R11256, EC 3.2.1.141). Catalysed by maltooligosyltrehalose trehalohydrolase: treZ (N8D78_07210).
D-Glucose 1-phosphate <=> D-Glucose 6-phosphate (R08639, EC 5.4.2.2). Catalysed by phosphoglucomutase: pgm (N8D78_05775).
alpha,alpha-Trehalose => alpha,alpha'-Trehalose 6-phosphate. alpha,alpha-Trehalose + Protein N(pi)-phospho-L-histidine <=> alpha,alpha'-Trehalose 6-phosphate + Protein histidine (R02780, EC 2.7.1.201). Catalysed by sugar PTS system EIIA component: N8D78_04355.
Maltose => Maltose 6'-phosphate. Protein N(pi)-phospho-L-histidine + Maltose <=> Protein histidine + Maltose 6'-phosphate (R04111, EC 2.7.1.208). Catalysed by sugar PTS system EIIA component: N8D78_04355.

Name of this pathway: Starch and sucrose metabolism - Curtobacterium poinsettiae
KEGG pathway cpon00500
Class: Metabolism > Carbohydrate metabolism
